# Protein homeostasis > ubiquitin-proteasome system > N-degron pathways > Arg/N-degron pathway > N-terminal modification

Organism: Ceratophyllum demersum
Source: MapMan bin assignment (PLAZA 5.0)

Protein homeostasis > ubiquitin-proteasome system > N-degron pathways > Arg/N-degron pathway > N-terminal modification > cysteine oxidase (PCO) (13):
- CDE02G1655
- CDE03G0109
- CDE03G0244
- CDE03G0353
- CDE04G0868
- CDE04G1895
- CDE04G3253
- CDE05G1730
- CDE06G1499
- CDE06G1769
- CDE07G0709
- CDE10G0968
- CDE10G1299

Protein homeostasis > ubiquitin-proteasome system > N-degron pathways > Arg/N-degron pathway > N-terminal modification > arginyl-tRNA-protein transferase (ATE) (1):
CDE03G0502

Protein homeostasis > ubiquitin-proteasome system > N-degron pathways > Arg/N-degron pathway > N-terminal modification > Nt-glutamine amidase (NTAQ) (1):
CDE02G1742

Protein homeostasis > ubiquitin-proteasome system > N-degron pathways > Arg/N-degron pathway > N-terminal modification > Nt-asparagine amidase (NTAN) (1):
- CDE05G0249

Identifier: 19.2.1.2.1
Parent bin: Protein homeostasis > ubiquitin-proteasome system > N-degron pathways > Arg/N-degron pathway
Child terms with annotated genes: Protein homeostasis > ubiquitin-proteasome system > N-degron pathways > Arg/N-degron pathway > N-terminal modification > cysteine oxidase (PCO) (13); Protein homeostasis > ubiquitin-proteasome system > N-degron pathways > Arg/N-degron pathway > N-terminal modification > arginyl-tRNA-protein transferase (ATE) (1); Protein homeostasis > ubiquitin-proteasome system > N-degron pathways > Arg/N-degron pathway > N-terminal modification > Nt-glutamine amidase (NTAQ) (1); Protein homeostasis > ubiquitin-proteasome system > N-degron pathways > Arg/N-degron pathway > N-terminal modification > Nt-asparagine amidase (NTAN) (1)
